Protein lipoylation via exogenous pathway in Leminorella richardii

Class: Protein modification. Proteins placed by automatic annotation (unreviewed entries).

Sub-pathway: protein N(6)-(lipoyl)lysine from lipoate
Step 1 of 2: lipoate--protein ligase (EC 6.3.1.20). Genes: lplA (NCTC12151_01719, A0A2X4ULF7)
  L-lysyl-[lipoyl-carrier protein] + (R)-lipoate + ATP = N(6)-[(R)-lipoyl]-L-lysyl-[lipoyl-carrier protein] + AMP + diphosphate + H(+) [RHEA:49288]
